2-deoxy-D-ribose 1-phosphate degradation in Arthrobacter ulcerisalmonis

Class: Carbohydrate degradation. Proteins placed by automatic annotation (unreviewed entries).

Sub-pathway: D-glyceraldehyde 3-phosphate and acetaldehyde from 2-deoxy-alpha-D-ribose 1-phosphate
Step 2 of 2: deoxyribose-phosphate aldolase (EC 4.1.2.4). Genes: deoC1 (PSET11_02049, A0A3P5XGY3)
  2-deoxy-D-ribose 5-phosphate = D-glyceraldehyde 3-phosphate + acetaldehyde [RHEA:12821]
